Organism: Bacteroides reticulotermitis. Proteins placed by automatic annotation (unreviewed entries).

Sub-pathway: glycine from L-serine
Step 1 of 1: glycine hydroxymethyltransferase (EC 2.1.2.1). Genes: glyA (GGR06_001711, A0A840D5H6)
  (6R)-5,10-methylene-5,6,7,8-tetrahydrofolate + glycine + H2O = (6S)-5,6,7,8-tetrahydrofolate + L-serine [RHEA:15481]

Pathway: glycine biosynthesis (amino-acid biosynthesis) in Bacteroides reticulotermitis.
